Organism: Brachybacterium faecium DSM 4810. Proteins placed by automatic annotation (unreviewed entries).

Other members. Genes: efp (Bfae_14700, C7MCJ4)

Pathway: polypeptide chain elongation (protein biosynthesis) in Brachybacterium faecium DSM 4810.
